AGORA2 Propionibacterium namnetense NTS 31307302: Transport, extracellular
Organism: Propionibacterium namnetense NTS 31307302
136 reactions and 92 genes.
Reactions are grouped by the subsystem they have in other AGORA2 strains.

reaction | equation | compartment | EC | gene rule | PMID
meso-2,6-Diaminoheptanedioate transport via proton symport, reversible | meso-2,6-Diaminoheptanedioate [extracellular] + H+ [extracellular] <=> meso-2,6-Diaminoheptanedioate [cytoplasm] + H+ [cytoplasm] | several | - | - | -
2-Hydroxyphenylacetate transport in via proton symport reversible | 2-Hydroxyphenylacetate [extracellular] + H+ [extracellular] <=> 2-Hydroxyphenylacetate [cytoplasm] + H+ [cytoplasm] | several | - | - | -
N-acetylglucosamine transport via proton symport irreversible | N-acetyl-D-glucosamine [extracellular] + H+ [extracellular] => N-acetyl-D-glucosamine [cytoplasm] + H+ [cytoplasm] | several | - | - | -
N-Acetyl-D-glucosamine transport via PEP:Pyr PTS | N-acetyl-D-glucosamine [extracellular] + Phosphoenolpyruvate [cytoplasm] => N-acetyl-D-glucosamine 6-phosphate(2-) [cytoplasm] + Pyruvate [cytoplasm] | several | 2.7.1.69 | unknown gene and A5483_RS03475 and A5483_RS01950 and A5483_RS03475 | -
Transport of Pyruvate Reversible via Proton Symport | H+ [extracellular] + Pyruvate [extracellular] <=> H+ [cytoplasm] + Pyruvate [cytoplasm] | several | - | - | -
acetate transporter | Acetate [extracellular] <=> Acetate [cytoplasm] | several | - | - | -
Adenosylcobalamin transport via ABC system | Adenosylcobalamin [extracellular] + ATP [cytoplasm] + H2O [cytoplasm] => Adenosylcobalamin [cytoplasm] + ADP [cytoplasm] + H+ [cytoplasm] + phosphate [cytoplasm] | several | - | A5483_RS00735 and unknown gene and A5483_RS00730 | -
L-alanyl-L-aspartate transport via ABC system | L-alanyl-L-aspartate [extracellular] + ATP [cytoplasm] + H2O [cytoplasm] => ADP [cytoplasm] + L-alanyl-L-aspartate [cytoplasm] + H+ [cytoplasm] + phosphate [cytoplasm] | several | - | A5483_RS10220 or A5483_RS06240 or A5483_RS10215 or A5483_RS10200 | -
L-alanyl-L-glutamine transport via ABC system | L-alanyl-L-glutamine [extracellular] + ATP [cytoplasm] + H2O [cytoplasm] => ADP [cytoplasm] + L-alanyl-L-glutamine [cytoplasm] + H+ [cytoplasm] + phosphate [cytoplasm] | several | - | A5483_RS10220 or A5483_RS10215 or A5483_RS06240 or A5483_RS10200 | -
L-alanyl-L-glutamate transport via ABC system | L-alanyl-L-glutamate [extracellular] + ATP [cytoplasm] + H2O [cytoplasm] => ADP [cytoplasm] + L-alanyl-L-glutamate [cytoplasm] + H+ [cytoplasm] + phosphate [cytoplasm] | several | - | A5483_RS10220 or A5483_RS10215 or A5483_RS06240 or A5483_RS10200 | -
L-alanylglycine transport via ABC system | L-alanylglycine [extracellular] + ATP [cytoplasm] + H2O [cytoplasm] => ADP [cytoplasm] + L-alanylglycine [cytoplasm] + H+ [cytoplasm] + phosphate [cytoplasm] | several | - | A5483_RS10220 or A5483_RS06240 or A5483_RS10215 or A5483_RS10200 | -
L-alanyl-L-histidine transport via ABC system | L-alanyl-L-histidine [extracellular] + ATP [cytoplasm] + H2O [cytoplasm] => ADP [cytoplasm] + L-alanyl-L-histidine [cytoplasm] + H+ [cytoplasm] + phosphate [cytoplasm] | several | - | A5483_RS10220 or A5483_RS10215 or A5483_RS06240 or A5483_RS10200 | -
L-alanyl-L-leucine transport via ABC system | L-alanyl-L-leucine [extracellular] + ATP [cytoplasm] + H2O [cytoplasm] => ADP [cytoplasm] + L-alanyl-L-leucine [cytoplasm] + H+ [cytoplasm] + phosphate [cytoplasm] | several | - | A5483_RS10220 or A5483_RS10215 or A5483_RS06240 or A5483_RS10200 | -
L-alanyl-L-threonine transport via ABC system | L-alanyl-L-threonine [extracellular] + ATP [cytoplasm] + H2O [cytoplasm] => ADP [cytoplasm] + L-alanyl-L-threonine [cytoplasm] + H+ [cytoplasm] + phosphate [cytoplasm] | several | - | A5483_RS10220 or A5483_RS06240 or A5483_RS10215 or A5483_RS10200 | -
L-Alanine Reversible Transport via Proton Symport | L-alanine [extracellular] + H+ [extracellular] <=> L-alanine [cytoplasm] + H+ [cytoplasm] | several | - | A5483_RS08455 | -
Allatoin transport in via proton symport | Allantoin [extracellular] + H+ [extracellular] <=> Allantoin [cytoplasm] + H+ [cytoplasm] | several | - | A5483_RS03145 or A5483_RS10565 | -
arbutin transport via PEP:Pyr PTS | Arbutin [extracellular] + Phosphoenolpyruvate [cytoplasm] => Arbutin 6-phosphate [cytoplasm] + Pyruvate [cytoplasm] | several | - | unknown gene and A5483_RS05400 and A5483_RS05400 and A5483_RS05400 and A5483_RS01950 | -
L-asparagine reversible transport via proton symport | L-asparagine [extracellular] + H+ [extracellular] <=> L-asparagine [cytoplasm] + H+ [cytoplasm] | several | - | - | -
L-aspartate reversible transport via proton symport | L-aspartate [extracellular] + H+ [extracellular] <=> L-aspartate [cytoplasm] + H+ [cytoplasm] | several | - | - | -
Biotin transport via ABC system | ATP [cytoplasm] + Biotin [extracellular] + H2O [cytoplasm] => ADP [cytoplasm] + Biotin [cytoplasm] + H+ [cytoplasm] + phosphate [cytoplasm] | several | - | A5483_RS06685 | -
butanesulfonate transport via ABC system | ATP [cytoplasm] + butanesulfonate [extracellular] + H2O [cytoplasm] => ADP [cytoplasm] + butanesulfonate [cytoplasm] + H+ [cytoplasm] + phosphate [cytoplasm] | several | - | unknown genes and A5483_RS05925 | -
Calcium transport via proton antiport, irreversible | calcium(2+) [extracellular] + H+ [cytoplasm] => calcium(2+) [cytoplasm] + H+ [extracellular] | several | - | - | -
Cob(1)alamin transport via ABC system | ATP [cytoplasm] + Cob(I)alamin [extracellular] + H2O [cytoplasm] => ADP [cytoplasm] + Cob(I)alamin [cytoplasm] + H+ [cytoplasm] + phosphate [cytoplasm] | several | 3.6.3.33 | unknown gene and A5483_RS00735 and unknown gene and A5483_RS00730 | -
Cob(II)alamin transport via ABC system | ATP [cytoplasm] + Cob(II)alamin [extracellular] + H2O [cytoplasm] => ADP [cytoplasm] + Cob(II)alamin [cytoplasm] + H+ [cytoplasm] + phosphate [cytoplasm] | several | - | A5483_RS00735 and A5483_RS00730 and unknown gene | -
cadmium transport out via ABC system | ATP [cytoplasm] + Cadmium [cytoplasm] + H2O [cytoplasm] => ADP [cytoplasm] + Cadmium [extracellular] + H+ [cytoplasm] + phosphate [cytoplasm] | several | 3.6.3.3, 3.6.3.46 | A5483_RS02970 or A5483_RS03555 or A5483_RS10715 | -
cadmium transport out via antiport, reversible | Cadmium [cytoplasm] + H+ [extracellular] + potassium [extracellular] <=> Cadmium [extracellular] + H+ [cytoplasm] + potassium [cytoplasm] | several | - | A5483_RS06005 | -
potassium transport via uniport reversible (facilitated diffusion) | potassium [extracellular] <=> potassium [cytoplasm] | several | - | - | -
potassium proton antiporter irreversible | H+ [extracellular] + potassium [cytoplasm] => H+ [cytoplasm] + potassium [extracellular] | several | - | A5483_RS05145 or A5483_RS05150 | -
H+/K+ Gastric/Non-Gastric P-ATPase And ABC ATPase | ATP [cytoplasm] + H2O [cytoplasm] + potassium [extracellular] => ADP [cytoplasm] + H+ [extracellular] + potassium [cytoplasm] + phosphate [cytoplasm] | several | 3.6.3.10, 3.6.3.12 | A5483_RS00790 or A5483_RS00785 or A5483_RS00795 | -
Zinc transport out via antiport | H+ [extracellular] + potassium [extracellular] + Zinc [cytoplasm] <=> H+ [cytoplasm] + potassium [cytoplasm] + Zinc [extracellular] | several | - | A5483_RS06005 | -
zinc transport via ABC system | ATP [cytoplasm] + H2O [cytoplasm] + Zinc [extracellular] => ADP [cytoplasm] + H+ [cytoplasm] + phosphate [cytoplasm] + Zinc [cytoplasm] | several | 3.6.3.5 | (A5483_RS07575 or A5483_RS03135 or A5483_RS07165) and (A5483_RS03130 or A5483_RS03115 or A5483_RS07175) and A5483_RS03125 | -
cellobiose transport via PEPPyr PTS | cellobiose [extracellular] + Phosphoenolpyruvate [cytoplasm] => 6-Phospho-beta-D-glucosyl-(1,4)-D-glucose [cytoplasm] + Pyruvate [cytoplasm] | several | - | A5483_RS05575 and unknown gene | -
L-cysteinylglycine transport via ABC system | ATP [cytoplasm] + L-cysteinylglycine [extracellular] + H2O [cytoplasm] => ADP [cytoplasm] + L-cysteinylglycine [cytoplasm] + H+ [cytoplasm] + phosphate [cytoplasm] | several | - | A5483_RS10220 or A5483_RS10215 or A5483_RS06240 or A5483_RS10200 | -
CO2 Transporter via Diffusion | CO2 [extracellular] <=> CO2 [cytoplasm] | several | - | - | -
cobalt transport in/out via permease (no H+) | Co2+ [cytoplasm] <=> Co2+ [extracellular] | several | - | A5483_RS02645 or A5483_RS08185 | -
cytosine transport inout via proton symporter | cytosine [extracellular] + H+ [extracellular] <=> cytosine [cytoplasm] + H+ [cytoplasm] | several | - | A5483_RS03145 or A5483_RS10565 | -
D-Alanine Transport via Proton Symport | D-alanine [extracellular] + H+ [extracellular] <=> D-alanine [cytoplasm] + H+ [cytoplasm] | several | - | A5483_RS10865 or A5483_RS00060 or A5483_RS00055 or A5483_RS08455 or ((A5483_RS10865 or A5483_RS00055 or A5483_RS00060) and unknown gene) | -
Dextrin uptake via ABC transporter | ATP [cytoplasm] + Dextrin [extracellular] + H2O [cytoplasm] => ADP [cytoplasm] + Dextrin [cytoplasm] + H+ [cytoplasm] + phosphate [cytoplasm] | several | - | - | -
Deoxyribose transport via ABC system | ATP [cytoplasm] + 2-deoxy-D-ribose [extracellular] + H2O [cytoplasm] => ADP [cytoplasm] + 2-deoxy-D-ribose [cytoplasm] + H+ [cytoplasm] + phosphate [cytoplasm] | several | - | A5483_RS00420 and unknown genes | -
d_Serine transport via proton symport | H+ [extracellular] + D-serine [extracellular] <=> H+ [cytoplasm] + D-serine [cytoplasm] | several | - | A5483_RS10865 or A5483_RS00055 or A5483_RS00060 | -
D-Lactate Transport via Proton Symport | H+ [extracellular] + D-lactate [extracellular] <=> H+ [cytoplasm] + D-lactate [cytoplasm] | several | - | - | -
Erythritol transport via ABC system | ATP [cytoplasm] + Erythritol [extracellular] + H2O [cytoplasm] => ADP [cytoplasm] + Erythritol [cytoplasm] + H+ [cytoplasm] + phosphate [cytoplasm] | several | - | - | -
ethanesulfonate transport via ABC system | ATP [cytoplasm] + ethanesulfonate [extracellular] + H2O [cytoplasm] => ADP [cytoplasm] + ethanesulfonate [cytoplasm] + H+ [cytoplasm] + phosphate [cytoplasm] | several | - | A5483_RS05925 and unknown genes | -
iron (II) transport via ABC system | ATP [cytoplasm] + Fe2+ [extracellular] + H2O [cytoplasm] => ADP [cytoplasm] + Fe2+ [cytoplasm] + H+ [cytoplasm] + phosphate [cytoplasm] | several | - | A5483_RS08005 | -
iron (III) transport via ABC system | ATP [cytoplasm] + Fe3+ [extracellular] + H2O [cytoplasm] => ADP [cytoplasm] + Fe3+ [cytoplasm] + H+ [cytoplasm] + phosphate [cytoplasm] | several | 3.6.3.30 | - | -
iron (III) dicitrate transport via ABC system | ATP [cytoplasm] + 2 Citrate [extracellular] + Fe3+ [extracellular] + H2O [cytoplasm] => ADP [cytoplasm] + 2 Citrate [cytoplasm] + Fe3+ [cytoplasm] + H+ [cytoplasm] + phosphate [cytoplasm] | several | - | A5483_RS03395 or A5483_RS08495 | -
Folate Transport via Proton Symport | Folate [extracellular] + H+ [extracellular] <=> Folate [cytoplasm] + H+ [cytoplasm] | several | - | - | -
D-fructose transport via PEP:Pyr PTS | D-Fructose [extracellular] + Phosphoenolpyruvate [cytoplasm] => D-Fructose 1-phosphate [cytoplasm] + Pyruvate [cytoplasm] | several | - | A5483_RS00960 and unknown gene and (A5483_RS00960 or A5483_RS10675) and A5483_RS00960 and A5483_RS01950 | -
fumarate irreversible transport via symport | Fumarate [extracellular] + H+ [extracellular] => Fumarate [cytoplasm] + H+ [cytoplasm] | several | - | - | -
Galactitol transport via PEP:Pyr PTS | galactitol [extracellular] + Phosphoenolpyruvate [cytoplasm] => Galactitol 1-phosphate [cytoplasm] + Pyruvate [cytoplasm] | several | - | A5483_RS02030 and (A5483_RS01975 or A5483_RS02035 or A5483_RS02040) and A5483_RS01950 and unknown gene and A5483_RS02020 | -
D-galactose transport via ABC system | ATP [cytoplasm] + D-Galactose [extracellular] + H2O [cytoplasm] => ADP [cytoplasm] + D-Galactose [cytoplasm] + H+ [cytoplasm] + phosphate [cytoplasm] | several | 3.6.3.17 | - | -
D-Galactose Transport via Proton Symport | D-Galactose [extracellular] + 2 H+ [extracellular] <=> D-Galactose [cytoplasm] + 2 H+ [cytoplasm] | several | - | A5483_RS05945 | -
D-glucosamine transport via PEP:Pyr PTS | D-Glucosamine [extracellular] + Phosphoenolpyruvate [cytoplasm] => D-Glucosamine 6-phosphate [cytoplasm] + Pyruvate [cytoplasm] | several | - | A5483_RS01950 and unknown gene | -
D-glucose transport via ABC system | ATP [cytoplasm] + D-glucose [extracellular] + H2O [cytoplasm] => ADP [cytoplasm] + D-glucose [cytoplasm] + H+ [cytoplasm] + phosphate [cytoplasm] | several | 3.6.3.17 | - | -
D-glucose transport via PEP:Pyr PTS | D-glucose [extracellular] + Phosphoenolpyruvate [cytoplasm] => D-Glucose 6-phosphate [cytoplasm] + Pyruvate [cytoplasm] | several | - | unknown genes and A5483_RS01950 | -
D-glucose transport in via proton symport | D-glucose [extracellular] + H+ [extracellular] => D-glucose [cytoplasm] + H+ [cytoplasm] | several | - | A5483_RS05945 | -
Glycyl-L-asparagine transport via ABC system | ATP [cytoplasm] + Glycyl-L-asparagine [extracellular] + H2O [cytoplasm] => ADP [cytoplasm] + Glycyl-L-asparagine [cytoplasm] + H+ [cytoplasm] + phosphate [cytoplasm] | several | - | A5483_RS10220 or A5483_RS06240 or A5483_RS10215 or A5483_RS10200 | -
Glycyl-L-aspartate transport via ABC system | ATP [cytoplasm] + Glycyl-L-aspartate [extracellular] + H2O [cytoplasm] => ADP [cytoplasm] + Glycyl-L-aspartate [cytoplasm] + H+ [cytoplasm] + phosphate [cytoplasm] | several | - | A5483_RS10220 or A5483_RS06240 or A5483_RS10215 or A5483_RS10200 | -
Glycine betaine transport via ABC system | ATP [cytoplasm] + glycine betaine [extracellular] + H2O [cytoplasm] => ADP [cytoplasm] + glycine betaine [cytoplasm] + H+ [cytoplasm] + phosphate [cytoplasm] | several | - | A5483_RS07055 or A5483_RS02255 or A5483_RS02240 or A5483_RS02245 | -
sn-Glycerol 3-phosphate transport via ABC system | ATP [cytoplasm] + Glycerol 3-phosphate [extracellular] + H2O [cytoplasm] => ADP [cytoplasm] + Glycerol 3-phosphate [cytoplasm] + H+ [cytoplasm] + phosphate [cytoplasm] | several | 3.6.3.20 | A5483_RS02200 or A5483_RS11445 | -
Gly-Cys ABC transporter | ATP [cytoplasm] + Gly-Cys [extracellular] + H2O [cytoplasm] => ADP [cytoplasm] + Gly-Cys [cytoplasm] + H+ [cytoplasm] + phosphate [cytoplasm] | several | - | A5483_RS10220 or A5483_RS06240 or A5483_RS10215 or A5483_RS10200 | -
Glycerol Transport via Channel | Glycerol [cytoplasm] <=> Glycerol [extracellular] | several | - | A5483_RS00160 | -
Glycyl-L-glutamine transport via ABC system | ATP [cytoplasm] + Glycyl-L-glutamine [extracellular] + H2O [cytoplasm] => ADP [cytoplasm] + Glycyl-L-glutamine [cytoplasm] + H+ [cytoplasm] + phosphate [cytoplasm] | several | - | A5483_RS10220 or A5483_RS06240 or A5483_RS10215 or A5483_RS10200 | -
Glycyl-L-glutamate transport via ABC system | ATP [cytoplasm] + Glycyl-L-glutamate [extracellular] + H2O [cytoplasm] => ADP [cytoplasm] + Glycyl-L-glutamate [cytoplasm] + H+ [cytoplasm] + phosphate [cytoplasm] | several | - | A5483_RS10220 or A5483_RS06240 or A5483_RS10215 or A5483_RS10200 | -
Transport of Glycylleucine by the Apical Pept1 Amino Acid Transporters | Glycylleucine [extracellular] + H+ [extracellular] => Glycylleucine [cytoplasm] + H+ [cytoplasm] | several | - | A5483_RS10220 or A5483_RS06240 or A5483_RS10215 or A5483_RS10200 | -
Glycyl-L-methionine transport via ABC system | ATP [cytoplasm] + Glycyl-L-methionine [extracellular] + H2O [cytoplasm] => ADP [cytoplasm] + Glycyl-L-methionine [cytoplasm] + H+ [cytoplasm] + phosphate [cytoplasm] | several | - | A5483_RS10220 or A5483_RS06240 or A5483_RS10215 or A5483_RS10200 | -
Glycyl-L-phenylalanine transport via ABC system | ATP [cytoplasm] + Glycylphenylalanine [extracellular] + H2O [cytoplasm] => ADP [cytoplasm] + Glycylphenylalanine [cytoplasm] + H+ [cytoplasm] + phosphate [cytoplasm] | several | - | A5483_RS10220 or A5483_RS06240 or A5483_RS10215 or A5483_RS10200 | -
Glycyl-L-proline transport via ABC system | ATP [cytoplasm] + Glycylproline [extracellular] + H2O [cytoplasm] => ADP [cytoplasm] + Glycylproline [cytoplasm] + H+ [cytoplasm] + phosphate [cytoplasm] | several | - | A5483_RS10220 or A5483_RS10215 or A5483_RS06240 or A5483_RS10200 | -
Glycyl-L-tyrosine transport via ABC system | ATP [cytoplasm] + Glycyl-L-tyrosine [extracellular] + H2O [cytoplasm] => ADP [cytoplasm] + Glycyl-L-tyrosine [cytoplasm] + H+ [cytoplasm] + phosphate [cytoplasm] | several | - | A5483_RS10220 or A5483_RS10215 or A5483_RS06240 or A5483_RS10200 | -
Glycine Reversible Transport via Proton Symport | Glycine [extracellular] + H+ [extracellular] <=> Glycine [cytoplasm] + H+ [cytoplasm] | several | - | A5483_RS00055 or A5483_RS00060 or A5483_RS10865 | -
H2O Transport via Diffusion | H2O [extracellular] <=> H2O [cytoplasm] | several | - | - | -
Heme transport via ABC system | ATP [cytoplasm] + H2O [cytoplasm] + Protoheme [extracellular] => ADP [cytoplasm] + H+ [cytoplasm] + Protoheme [cytoplasm] + phosphate [cytoplasm] | several | 3.6.3.41 | - | -
hexanesulfonate transport via ABC system | ATP [cytoplasm] + H2O [cytoplasm] + hexanesulfonate [extracellular] => ADP [cytoplasm] + H+ [cytoplasm] + hexanesulfonate [cytoplasm] + phosphate [cytoplasm] | several | - | unknown genes and A5483_RS05925 | -
Mercury (Hg+2) ABC transporter | ATP [cytoplasm] + H2O [cytoplasm] + Hg2+ [cytoplasm] => ADP [cytoplasm] + H+ [cytoplasm] + Hg2+ [extracellular] + phosphate [cytoplasm] | several | - | A5483_RS10715 or A5483_RS02970 or A5483_RS03555 | -
Hypoxanthine Transport | Hypoxanthine [extracellular] <=> Hypoxanthine [cytoplasm] | several | - | A5483_RS02525 | -
L-isoleucine reversible transport via proton symport | H+ [extracellular] + L-isoleucine [extracellular] <=> H+ [cytoplasm] + L-isoleucine [cytoplasm] | several | - | A5483_RS09645 | -
Indole transport via proton symport, reversible | H+ [extracellular] + Indole [extracellular] <=> H+ [cytoplasm] + Indole [cytoplasm] | several | - | - | -
isethionate transport via ABC system | ATP [cytoplasm] + H2O [cytoplasm] + Isethionic acid [extracellular] => ADP [cytoplasm] + H+ [cytoplasm] + Isethionic acid [cytoplasm] + phosphate [cytoplasm] | several | - | A5483_RS05925 and unknown genes | -
L-cysteate transport via ABC system | L-cysteate(1-) [extracellular] + ATP [cytoplasm] + H2O [cytoplasm] => L-cysteate(1-) [cytoplasm] + ADP [cytoplasm] + H+ [cytoplasm] + phosphate [cytoplasm] | several | - | unknown genes and A5483_RS05925 | -
L-leucine reversible transport via proton symport | H+ [extracellular] + L-leucine [extracellular] <=> H+ [cytoplasm] + L-leucine [cytoplasm] | several | - | A5483_RS09645 | -
L-lysine reversible transport via proton symport | H+ [extracellular] + L-lysine [extracellular] <=> H+ [cytoplasm] + L-lysine [cytoplasm] | several | - | A5483_RS03055 | -
L-Lactate Reversible Transport via Proton Symport | H+ [extracellular] + L-lactate [extracellular] <=> H+ [cytoplasm] + L-lactate [cytoplasm] | several | - | A5483_RS01070 | -
maltohexaose transport via ABC system | ATP [cytoplasm] + H2O [cytoplasm] + Maltohexaose [extracellular] => ADP [cytoplasm] + H+ [cytoplasm] + Maltohexaose [cytoplasm] + phosphate [cytoplasm] | several | - | A5483_RS07805 or A5483_RS07455 or A5483_RS07460 or A5483_RS07810 or A5483_RS02225 or A5483_RS07450 or A5483_RS07800 | -
Maltotriose transport via ABC system | ATP [cytoplasm] + H2O [cytoplasm] + maltotriose [extracellular] => ADP [cytoplasm] + H+ [cytoplasm] + maltotriose [cytoplasm] + phosphate [cytoplasm] | several | 3.6.3 | (A5483_RS07450 or A5483_RS07800) and unknown gene and (A5483_RS07455 or A5483_RS07805) and (A5483_RS02225 or A5483_RS07460 or A5483_RS07810) | -
maltose transport via ABC system | ATP [cytoplasm] + H2O [cytoplasm] + Maltose [extracellular] => ADP [cytoplasm] + H+ [cytoplasm] + Maltose [cytoplasm] + phosphate [cytoplasm] | several | 3.6.3.19 | (A5483_RS07800 or A5483_RS07450) and (A5483_RS07805 or A5483_RS07455) and (A5483_RS02225 or A5483_RS07810 or A5483_RS07460) | -
maltose transport via PEP:Pyr PTS | Maltose [extracellular] + Phosphoenolpyruvate [cytoplasm] => Maltose 6-phosphate [cytoplasm] + Pyruvate [cytoplasm] | several | - | unknown gene and A5483_RS01950 and unknown genes | -
mannose transport via ABC transporter | ATP [cytoplasm] + H2O [cytoplasm] + D-Mannose [extracellular] => ADP [cytoplasm] + H+ [cytoplasm] + D-Mannose [cytoplasm] + phosphate [cytoplasm] | several | - | - | -
D-mannose transport via PEP:Pyr PTS | D-Mannose [extracellular] + Phosphoenolpyruvate [cytoplasm] => D-Mannose 6-phosphate [cytoplasm] + Pyruvate [cytoplasm] | several | - | A5483_RS10680 and A5483_RS10680 and unknown gene and A5483_RS10680 and A5483_RS01950 | -
L-methionyl-L-alanine transport via ABC system | ATP [cytoplasm] + H2O [cytoplasm] + L-methionyl-L-alanine [extracellular] => ADP [cytoplasm] + H+ [cytoplasm] + L-methionyl-L-alanine [cytoplasm] + phosphate [cytoplasm] | several | - | A5483_RS10220 or A5483_RS10215 or A5483_RS06240 or A5483_RS10200 | -
D-methionine transport via ABC system | ATP [cytoplasm] + H2O [cytoplasm] + D-Methionine [extracellular] => ADP [cytoplasm] + H+ [cytoplasm] + D-Methionine [cytoplasm] + phosphate [cytoplasm] | several | - | unknown gene and A5483_RS08385 and A5483_RS08395 | -
L-methionine S-oxide transport via ABC system | ATP [cytoplasm] + H2O [cytoplasm] + L-Methionine Sulfoxide [extracellular] => ADP [cytoplasm] + H+ [cytoplasm] + L-Methionine Sulfoxide [cytoplasm] + phosphate [cytoplasm] | several | - | A5483_RS08395 and unknown gene and A5483_RS08385 | -
L-methionine R-oxide transport via ABC system | ATP [cytoplasm] + H2O [cytoplasm] + L-methionine-R-sulfoxide [extracellular] => ADP [cytoplasm] + H+ [cytoplasm] + L-methionine-R-sulfoxide [cytoplasm] + phosphate [cytoplasm] | several | - | A5483_RS08395 and unknown gene and A5483_RS08385 | -
L-methionine transport via ABC system | ATP [cytoplasm] + H2O [cytoplasm] + L-methionine [extracellular] => ADP [cytoplasm] + H+ [cytoplasm] + L-methionine [cytoplasm] + phosphate [cytoplasm] | several | - | A5483_RS08395 and unknown gene and A5483_RS08385 | -
mannitol transport via PEP:Pyr PTS | D-Mannitol [extracellular] + Phosphoenolpyruvate [cytoplasm] => D-Mannitol 1-phosphate [cytoplasm] + Pyruvate [cytoplasm] | several | - | unknown genes and A5483_RS01950 and unknown genes | -
manganese transport in via proton symport | H+ [extracellular] + Mn2+ [extracellular] => H+ [cytoplasm] + Mn2+ [cytoplasm] | several | - | A5483_RS09665 | -
MOPS transport via ABC system | ATP [cytoplasm] + H2O [cytoplasm] + 3-(n-Morpholino)Propanesulfonic Acid [extracellular] => ADP [cytoplasm] + H+ [cytoplasm] + 3-(n-Morpholino)Propanesulfonic Acid [cytoplasm] + phosphate [cytoplasm] | several | - | unknown genes and A5483_RS05925 | -
methanesulfonate transport via ABC system (periplasm) | ATP [cytoplasm] + H2O [cytoplasm] + methanesulfonate [extracellular] => ADP [cytoplasm] + H+ [cytoplasm] + methanesulfonate [cytoplasm] + phosphate [cytoplasm] | several | - | A5483_RS05925 and unknown genes | -
Sodium Proton Antiporter (H:Na Is 1:1) | H+ [extracellular] + Sodium [cytoplasm] <=> H+ [cytoplasm] + Sodium [extracellular] | several | - | A5483_RS01435 | -
Transport of Ammonium ion | Ammonium [extracellular] <=> Ammonium [cytoplasm] | several | 3.2.1.18 | - | -
NMN permease | NMN [extracellular] => NMN [cytoplasm] | several | - | - | -
nitrate transport via ABC system | ATP [cytoplasm] + H2O [cytoplasm] + Nitrate [extracellular] => ADP [cytoplasm] + H+ [cytoplasm] + Nitrate [cytoplasm] + phosphate [cytoplasm] | several | - | A5483_RS05920 or A5483_RS11325 | -
O2 transport in via diffusion | O2 [extracellular] => O2 [cytoplasm] | several | - | - | -
Octadecanoate transport via proton symport | H+ [extracellular] + octadecanoate (n-C18:0) [extracellular] => H+ [cytoplasm] + octadecanoate (n-C18:0) [cytoplasm] | several | - | - | -
Lead (Pb+2) ABC transporter | ATP [cytoplasm] + H2O [cytoplasm] + Lead [cytoplasm] => ADP [cytoplasm] + H+ [cytoplasm] + Lead [extracellular] + phosphate [cytoplasm] | several | - | A5483_RS03555 or A5483_RS02970 or A5483_RS10715 | -
L-phenylalanine reversible transport via proton symport | H+ [extracellular] + L-phenylalanine [extracellular] <=> H+ [cytoplasm] + L-phenylalanine [cytoplasm] | several | - | (A5483_RS04705 or A5483_RS09705) and unknown gene | -
phosphate transport via ABC system | ATP [cytoplasm] + H2O [cytoplasm] + phosphate [extracellular] => ADP [cytoplasm] + H+ [cytoplasm] + 2 phosphate [cytoplasm] | several | 3.6.3.27 | A5483_RS01895 and A5483_RS01890 and A5483_RS01885 and A5483_RS01900 | -
Transport of Orthophosphate | H+ [extracellular] + phosphate [extracellular] <=> H+ [cytoplasm] + phosphate [cytoplasm] | several | 3.2.1.18 | A5483_RS09750 | -
Pantothenate sodium symporter | Sodium [extracellular] + (R)-Pantothenate [extracellular] => Sodium [cytoplasm] + (R)-Pantothenate [cytoplasm] | several | - | - | -
Diphosphate export via proton symport | H+ [cytoplasm] + Diphosphate [cytoplasm] => H+ [extracellular] + Diphosphate [extracellular] | several | - | A5483_RS09750 | -
L-proline transport via ABC system | ATP [cytoplasm] + H2O [cytoplasm] + L-proline [extracellular] => ADP [cytoplasm] + H+ [cytoplasm] + phosphate [cytoplasm] + L-proline [cytoplasm] | several | - | A5483_RS07055 or A5483_RS02255 or A5483_RS02240 | -
riboflavin transport in via proton symport reversible | H+ [extracellular] + Riboflavin [extracellular] <=> H+ [cytoplasm] + Riboflavin [cytoplasm] | several | - | - | -
salicin transport via PEP:Pyr PTS | Phosphoenolpyruvate [cytoplasm] + Salicin [extracellular] => Pyruvate [cytoplasm] + Salicin 6-phosphate [cytoplasm] | several | - | A5483_RS01950 and A5483_RS05400 and A5483_RS05400 and A5483_RS05400 and unknown gene | -
D sorbitol transport via PEPPyr PTS | Phosphoenolpyruvate [cytoplasm] + D-glucitol [extracellular] => Pyruvate [cytoplasm] + D-Sorbitol 6-phosphate [cytoplasm] | several | - | A5483_RS01950 and A5483_RS07080 and (A5483_RS07090 or A5483_RS01970) and A5483_RS07085 and unknown gene | -
D sorbitol transport in via proton symport | H+ [extracellular] + D-glucitol [extracellular] <=> H+ [cytoplasm] + D-glucitol [cytoplasm] | several | - | - | -
L-serine reversible transport via proton symport | H+ [extracellular] + L-serine [extracellular] <=> H+ [cytoplasm] + L-serine [cytoplasm] | several | - | A5483_RS00060 or A5483_RS00055 or A5483_RS10865 or A5483_RS06230 | -
sulfate transport in via proton symport | H+ [extracellular] + sulfate [extracellular] <=> H+ [cytoplasm] + sulfate [cytoplasm] | several | - | - | -
spermidine transport via ABC system | ATP [cytoplasm] + H2O [cytoplasm] + Spermidine [extracellular] => ADP [cytoplasm] + H+ [cytoplasm] + phosphate [cytoplasm] + Spermidine [cytoplasm] | several | 3.6.3.31 | - | -
succinate transport via proton symport | H+ [extracellular] + Succinate [extracellular] <=> H+ [cytoplasm] + Succinate [cytoplasm] | several | - | - | -
sucrose transport via PEP:Pyr PTS | Phosphoenolpyruvate [cytoplasm] + Sucrose [extracellular] => Pyruvate [cytoplasm] + Sucrose 6-phosphate [cytoplasm] | several | 2.7.1.69 | unknown genes and A5483_RS01950 | -
sulfoacetate transport via ABC system | ATP [cytoplasm] + H2O [cytoplasm] + sulfoacetate [extracellular] => ADP [cytoplasm] + H+ [cytoplasm] + phosphate [cytoplasm] + sulfoacetate [cytoplasm] | several | - | unknown genes and A5483_RS05925 | -
taurine transport via ABC system | ATP [cytoplasm] + H2O [cytoplasm] + Taurine [extracellular] => ADP [cytoplasm] + H+ [cytoplasm] + phosphate [cytoplasm] + Taurine [cytoplasm] | several | 3.6.3.36 | (A5483_RS05925 and unknown genes or A5483_RS05920 or A5483_RS11325 | -
thiamine transport via ABC system | ATP [cytoplasm] + H2O [cytoplasm] + Thiamin [extracellular] => ADP [cytoplasm] + H+ [cytoplasm] + phosphate [cytoplasm] + Thiamin [cytoplasm] | several | - | unknown gene and A5483_RS01030 and A5483_RS01030 | -
Thiamine Transport in via Proton Antiport | H+ [cytoplasm] + Thiamin [extracellular] <=> H+ [extracellular] + Thiamin [cytoplasm] | several | - | A5483_RS10565 or A5483_RS03145 | -
trehalose transport via PEP:Pyr PTS | Phosphoenolpyruvate [cytoplasm] + Trehalose [extracellular] => Pyruvate [cytoplasm] + alpha,alpha-Trehalose 6-phosphate [cytoplasm] | several | 2.7.1.69 | A5483_RS01950 and unknown genes | -
L-tryptophan reversible transport via proton symport | H+ [extracellular] + L-tryptophan [extracellular] <=> H+ [cytoplasm] + L-tryptophan [cytoplasm] | several | - | A5483_RS04705 or A5483_RS09705 | -
L-tyrosine reversible transport via proton symport | H+ [extracellular] + L-tyrosine [extracellular] <=> H+ [cytoplasm] + L-tyrosine [cytoplasm] | several | - | A5483_RS04705 or A5483_RS09705 | -
uracil transport in via proton symport reversible | H+ [extracellular] + uracil [extracellular] <=> H+ [cytoplasm] + uracil [cytoplasm] | several | - | A5483_RS10565 or A5483_RS03145 or A5483_RS02650 | -
L-valine reversible transport via proton symport | H+ [extracellular] + L-valine [extracellular] <=> H+ [cytoplasm] + L-valine [cytoplasm] | several | - | A5483_RS09645 | -
Y+Lat2 Utilized Transport | L-arginine [extracellular] + Ornithine [cytoplasm] <=> L-arginine [cytoplasm] + Ornithine [extracellular] | several | - | A5483_RS06500 or A5483_RS04975 or A5483_RS03005 | -
Major Facilitator(MFS) TCDB:2.A.1.14.6 | Chloride [extracellular] <=> Chloride [cytoplasm] | several | - | A5483_RS00645 or A5483_RS10785 | -
Copper transport via ABC system | ATP [cytoplasm] + Cu2+ [extracellular] + H2O [cytoplasm] => ADP [cytoplasm] + Cu2+ [cytoplasm] + H+ [cytoplasm] + phosphate [cytoplasm] | several | 3.6.3.4 | A5483_RS02970 or A5483_RS03555 or A5483_RS10715 | -
Copper export via ATPase | ATP [cytoplasm] + Cu2+ [cytoplasm] + H2O [cytoplasm] => ADP [cytoplasm] + Cu2+ [extracellular] + H+ [cytoplasm] + phosphate [cytoplasm] | several | 3.6.3, 3.6.3.4 | A5483_RS10715 or A5483_RS02970 or A5483_RS03555 | -
magnesium transport via ABC system | ATP [cytoplasm] + H2O [cytoplasm] + magnesium [extracellular] => ADP [cytoplasm] + H+ [cytoplasm] + magnesium [cytoplasm] + phosphate [cytoplasm] | several | 3.6.3.2 | - | -
magnesium transport in/out via permease (no H+) | magnesium [cytoplasm] <=> magnesium [extracellular] | several | - | A5483_RS02645 or A5483_RS08185 | -
D-ribose transport out via ABC system | ATP [cytoplasm] + H2O [cytoplasm] + D-ribose [cytoplasm] => ADP [cytoplasm] + H+ [cytoplasm] + phosphate [cytoplasm] + D-ribose [extracellular] | several | - | unknown gene and A5483_RS00420 and unknown genes | -
D-ribose transport via ABC system | ATP [cytoplasm] + H2O [cytoplasm] + D-ribose [extracellular] => ADP [cytoplasm] + H+ [cytoplasm] + phosphate [cytoplasm] + D-ribose [cytoplasm] | several | 3.6.3.17 | unknown gene and A5483_RS00420 and unknown genes | -

Genes: A5483_RS03475, A5483_RS01950, A5483_RS00735, A5483_RS00730, A5483_RS10220, A5483_RS06240, A5483_RS10215, A5483_RS10200, A5483_RS08455, A5483_RS03145, A5483_RS10565, A5483_RS05400, A5483_RS06685, A5483_RS05925, A5483_RS02970, A5483_RS03555, A5483_RS10715, A5483_RS06005, A5483_RS05575, A5483_RS02645, A5483_RS08185, A5483_RS10865, A5483_RS00060, A5483_RS00055, A5483_RS00420, A5483_RS08005, A5483_RS03395, A5483_RS08495, A5483_RS00960, A5483_RS10675, A5483_RS02030, A5483_RS01975, A5483_RS02035, A5483_RS02040, A5483_RS02020, A5483_RS05945, A5483_RS07055, A5483_RS02255, A5483_RS02240, A5483_RS02245, A5483_RS02200, A5483_RS11445, A5483_RS00160, A5483_RS00790, A5483_RS00785, A5483_RS00795, A5483_RS02525, A5483_RS09645, A5483_RS05145, A5483_RS05150, A5483_RS03055, A5483_RS01070, A5483_RS07805, A5483_RS07455, A5483_RS07460, A5483_RS07810, A5483_RS02225, A5483_RS07450, A5483_RS07800, A5483_RS10680, A5483_RS08385, A5483_RS08395, A5483_RS09665, A5483_RS01435, A5483_RS05920, A5483_RS11325, A5483_RS04705, A5483_RS09705, A5483_RS01895, A5483_RS01890, A5483_RS01885, A5483_RS01900, A5483_RS09750, A5483_RS07080, A5483_RS07090, A5483_RS01970, A5483_RS07085, A5483_RS06230, A5483_RS01030, A5483_RS02650, A5483_RS07575, A5483_RS03135, A5483_RS07165, A5483_RS03130, A5483_RS03115, A5483_RS07175, A5483_RS03125, A5483_RS06500, A5483_RS04975, A5483_RS03005, A5483_RS00645, A5483_RS10785